Oxidoreductases: acting on a sulfur group of donors (EC 1.8) in the metabolic network rhea_ECOLI of Escherichia coli (strain K12)

- glutathione-disulfide reductase: NADP(+) + 2 glutathione <=> NADPH + H(+) + glutathione disulfide [generic compartment 1]. Genes: gor. EC 1.8.1.7
- assimilatory sulfite reductase (NADPH): hydrogen sulfide + 3 NADP(+) + 3 H2O <=> 3 NADPH + 4 H(+) + sulfite [generic compartment 1]. Genes: cysI or cysJ. EC 1.8.1.2
- phosphoadenylyl-sulfate reductase (thioredoxin): [thioredoxin]-dithiol + 3'-phosphoadenylyl sulfate <=> [thioredoxin]-disulfide + adenosine 3',5'-bisphosphate + sulfite [generic compartment 1]. Genes: cysH. EC 1.8.4.8
- peptide-methionine (S)-S-oxide reductase: [thioredoxin]-dithiol + L-methionyl-(S)-S-oxide-[protein] <=> [thioredoxin]-disulfide + L-methionyl-[protein] + H2O [generic compartment 1]. Genes: msrA. EC 1.8.4.11
- dihydrolipoyl dehydrogenase: N(6)-[(R)-lipoyl]-L-lysyl-[protein] + NADH <=> N(6)-[(R)-dihydrolipoyl]-L-lysyl-[protein] + NAD(+) [generic compartment 1]. Genes: lpd. EC 1.8.1.4
- protein-disulfide reductase: [protein]-disulfide + NADH <=> [protein]-dithiol + NAD(+) [generic compartment 1]. Genes: dsbD or trxC. EC 1.8.1.8
- protein-disulfide reductase: [protein]-disulfide + NADPH <=> [protein]-dithiol + NADP(+) [generic compartment 1]. Genes: dsbD or trxC. EC 1.8.1.8
- [thioredoxin]-dithiol + L-methionine (S)-S-oxide <=> [thioredoxin]-disulfide + L-methionine + H2O [generic compartment 1]. Genes: bisC or msrA. EC 1.8.4.11, 1.8.4.13
- thioredoxin-disulfide reductase (NADPH): [thioredoxin]-dithiol + NADP(+) <=> [thioredoxin]-disulfide + NADPH [generic compartment 1]. Genes: trxB. EC 1.8.1.9
- L-methionine (R)-S-oxide reductase: [thioredoxin]-dithiol + L-methionine S-oxide <=> [thioredoxin]-disulfide + L-methionine + H2O [generic compartment 1]. Genes: msrC. EC 1.8.4.14
- peptide-methionine (R)-S-oxide reductase: [thioredoxin]-dithiol + L-methionyl-(R)-S-oxide-[protein] <=> [thioredoxin]-disulfide + L-methionyl-[protein] + H2O [generic compartment 1]. Genes: msrB. EC 1.8.4.12
- respiratory dimethylsulfoxide reductase: a menaquinone + dimethyl sulfide + H2O <=> a menaquinol + dimethyl sulfoxide [generic compartment 1]. Genes: dmsA. EC 1.8.5.3
- glutathionyl-hydroquinone reductase: hydroquinone + glutathione disulfide <=> 2-(glutathione-S-yl)-hydroquinone + glutathione [generic compartment 1]. Genes: yqjG. EC 1.8.5.7
